Redox homeostasis > controlled reactive oxygen generation
Ananas comosus, MapMan bin assignment (PLAZA 5.0)

Identifier: 10.1
Parent bin: Redox homeostasis
Child terms with annotated genes: Redox homeostasis > controlled reactive oxygen generation > NADPH-oxidase (Rboh) (7); Redox homeostasis > controlled reactive oxygen generation > xanthine dehydrogenase (2)

Redox homeostasis > controlled reactive oxygen generation > NADPH-oxidase (Rboh) (7):
Aco003899, Aco006815, Aco007022, Aco016170, Aco024451, LOC109711362, LOC109717636

Redox homeostasis > controlled reactive oxygen generation > xanthine dehydrogenase (2):
LOC109715588, Aco012270
